# Protein translocation > nucleus > nucleocytoplasmic transport > nuclear transport receptor activities > export karyopherin (XPO3/XPOT)

Organism: Solanum lycopersicum
Source: MapMan bin assignment (MapMan store resource 539)

Genes assigned to this bin (1):
- Solyc03g122370

Identifier: 23.5.2.1.9
Parent bin: Protein translocation > nucleus > nucleocytoplasmic transport > nuclear transport receptor activities
